Organism: Mesorhizobium amorphae CCNWGS0123. Proteins placed by automatic annotation (unreviewed entries).

Member: preQ1 synthase (EC 1.7.1.13). Genes: queF (MEA186_30402, G6YJA3)
  7-aminomethyl-7-carbaguanine + 2 NADP(+) = 7-cyano-7-carbaguanine + 2 NADPH + 3 H(+) [RHEA:13409]
Member: tRNA-guanosine(34) preQ1 transglycosylase (EC 2.4.2.29). Genes: tgt (MEA186_12773, G6Y9D5)
  7-aminomethyl-7-carbaguanine + guanosine(34) in tRNA = 7-aminomethyl-7-carbaguanosine(34) in tRNA + guanine [RHEA:24104]
Member: S-adenosylmethionine:tRNA ribosyltransferase-isomerase (EC 2.4.99.17). Genes: queA (MEA186_12763, G6Y9D3)
  7-aminomethyl-7-carbaguanosine(34) in tRNA + S-adenosyl-L-methionine = epoxyqueuosine(34) in tRNA + adenine + L-methionine + 2 H(+) [RHEA:32155]
Member: epoxyqueuosine reductase (EC 1.17.99.6). Genes: queG (MEA186_27955, G6YHX1)
  epoxyqueuosine(34) in tRNA + AH2 = queuosine(34) in tRNA + A + H2O [RHEA:32159]

Pathway: tRNA-queuosine biosynthesis (trna modification) in Mesorhizobium amorphae CCNWGS0123.
